D-tagatose 6-phosphate degradation in Morganella morganii subsp. morganii KT

Class: Carbohydrate metabolism. Proteins placed by automatic annotation (unreviewed entries).

Other members. Genes: MU9_3149 (J7TC29), MU9_3142 (M1SQU8)
